# Vesicle trafficking > retrograde trafficking > Coat protein I (COPI) coatomer machinery > coat protein complex > cargo adaptor F-subcomplex > subunit beta

Organism: Arabidopsis thaliana
Source: MapMan bin assignment (MapMan store resource 532)

Genes assigned to this bin (2):
- AT4G31480 (Coatomer, beta subunit)
- AT4G31490 (Coatomer, beta subunit)

Identifier: 22.2.1.1.4.1
Parent bin: Vesicle trafficking > retrograde trafficking > Coat protein I (COPI) coatomer machinery > coat protein complex > cargo adaptor F-subcomplex
